One subsystem of AGORA2 Kallipyga gabonensis DSM 100575, a genome-scale metabolic model of Kallipyga gabonensis DSM 100575, version 2.01: 18 reactions and 2 genes.
Reactions are grouped by the subsystem they have in other AGORA2 strains.

reaction | equation | compartment | EC | gene rule | PMID
Hydrolysis of L-alanyl-L-aspartate | L-alanyl-L-aspartate + H2O <=> L-alanine + L-aspartate | cytoplasm | 3.4.11.23 | BN2373_RS04855 or BN2373_RS03000 | -
Hydrolysis of L-alanyl-L-glutamine | L-alanyl-L-glutamine + H2O <=> L-alanine + L-glutamine | cytoplasm | 3.4.11.23 | BN2373_RS04855 or BN2373_RS03000 | -
Hydrolysis of L-alanyl-L-glutamate | L-alanyl-L-glutamate + H2O <=> L-alanine + L-glutamate | cytoplasm | 3.4.11.23 | BN2373_RS04855 or BN2373_RS03000 | -
Hydrolysis of L-alanylglycine | L-alanylglycine + H2O <=> L-alanine + Glycine | cytoplasm | 3.4.11.23 | BN2373_RS04855 or BN2373_RS03000 | -
Hydrolysis of L-alanyl-L-histidine | L-alanyl-L-histidine + H2O <=> L-alanine + L-histidine | cytoplasm | 3.4.11.23 | BN2373_RS04855 or BN2373_RS03000 | -
Hydrolysis of L-alanyl-L-leucine | L-alanyl-L-leucine + H2O <=> L-alanine + L-leucine | cytoplasm | 3.4.11.23 | BN2373_RS04855 or BN2373_RS03000 | -
Hydrolysis of L-alanyl-L-threonine | L-alanyl-L-threonine + H2O <=> L-alanine + L-threonine | cytoplasm | 3.4.11.23 | BN2373_RS04855 or BN2373_RS03000 | -
Hydrolysis of L-methionyl-L-alanine | H2O + L-methionyl-L-alanine <=> L-alanine + L-methionine | cytoplasm | 3.4.11.23 | BN2373_RS04855 or BN2373_RS03000 | -
Hydrolysis of Glycyl-L-methionine | Glycyl-L-methionine + H2O <=> Glycine + L-methionine | cytoplasm | 3.4.11.23 | BN2373_RS04855 or BN2373_RS03000 | -
Hydrolysis of Glycyl-L-asparagine | Glycyl-L-asparagine + H2O <=> L-asparagine + Glycine | cytoplasm | 3.4.11.23 | BN2373_RS04855 or BN2373_RS03000 | -
Hydrolysis of Glycyl-L-aspartate | Glycyl-L-aspartate + H2O <=> L-aspartate + Glycine | cytoplasm | 3.4.11.23 | BN2373_RS04855 or BN2373_RS03000 | -
Hydrolysis of Glycyl-L-glutamine | Glycyl-L-glutamine + H2O <=> L-glutamine + Glycine | cytoplasm | 3.4.11.23 | BN2373_RS04855 or BN2373_RS03000 | -
Hydrolysis of Glycyl-L-glutamate | Glycyl-L-glutamate + H2O <=> L-glutamate + Glycine | cytoplasm | 3.4.11.23 | BN2373_RS04855 or BN2373_RS03000 | -
Hydrolysis of Glycylleucine | Glycylleucine + H2O <=> Glycine + L-leucine | cytoplasm | 3.4.11.2 | BN2373_RS04855 or BN2373_RS03000 | -
Hydrolysis of Glycylphenylalanine | Glycylphenylalanine + H2O <=> Glycine + L-phenylalanine | cytoplasm | 3.4.11.2 | BN2373_RS04855 or BN2373_RS03000 | -
Hydrolysis of Prolylglycine | Glycylproline + H2O <=> Glycine + L-proline | cytoplasm | 3.4.13.18 | BN2373_RS04855 or BN2373_RS03000 | -
Hydrolysis of Glycyl-L-tyrosine | Glycyl-L-tyrosine + H2O <=> Glycine + L-tyrosine | cytoplasm | 3.4.11.23 | BN2373_RS04855 or BN2373_RS03000 | -
Gly-Cys aminopeptidase | Gly-Cys + H2O => L-cysteine + Glycine | cytoplasm | - | BN2373_RS04855 or BN2373_RS03000 | -

Subsystem: Peptide metabolism